Organism: Halolamina sp. CBA1230, genome GCF_002025255.2 (Euryarchaeota); 5 of 14 orthologous groups of one pathway present.

- ArlJ, Archaellum membrane component ArlJ/FlaJ (COG1955): B4589_RS02085 (WP_079232709.1, 701 aa), B4589_RS02820 (WP_079232844.1, 675 aa), B4589_RS10895 (WP_079234296.1, 635 aa)
- AbfR1, Transcriptional regulator of archaellar biosynthesis/biofilm formation AfbR (COG3355): B4589_RS00280 (WP_079235122.1, 122 aa), B4589_RS03465 (WP_079232967.1, 113 aa), B4589_RS04385 (WP_079233127.1, 124 aa), B4589_RS08070 (WP_079233788.1, 221 aa), B4589_RS09895 (WP_217920461.1, 113 aa), B4589_RS15730 (WP_079232175.1, 134 aa), B4589_RS15800 (WP_079232163.1, 123 aa), B4589_RS16885 (WP_079235372.1, 125 aa), B4589_RS17320 (WP_079235308.1, 126 aa)
- ArnR, Transcriptional regulator of archaellar expression ArnR (COG4742): B4589_RS04440 (WP_079233138.1, 259 aa), B4589_RS05060 (WP_079233250.1, 201 aa), B4589_RS06500 (WP_079233501.1, 267 aa), B4589_RS06825 (WP_079233560.1, 261 aa), B4589_RS11825 (WP_079234464.1, 262 aa), B4589_RS16395 (WP_079232374.1, 94 aa)
- ArlK, Pre-archaellin peptidase ArlK/FlaK/PibD, includes N-terminal A24 peptidase domain (COG6082): B4589_RS09930 (WP_079235213.1, 339 aa)
- TbsP, Regulator of haloarchaeal motility, adhesion and cell morphology (COG6084): B4589_RS06280 (WP_079233459.1, 273 aa)
Not found in this genome: ArlA (COG1681), ArlH (COG2874), ArlD (COG3351), ArlC (COG3352), ArlF (COG3353), ArlG (COG3354), ArlX (COG6090), CheF (COG2469), EarA (COG3373)

Pathway or system: Archaella.
